# Biosynthesis of siderophore group nonribosomal peptides - Desulfoscipio gibsoniae
KEGG pathway dgi01053
Organism: Desulfoscipio gibsoniae (Prokaryotes > Bacteria > Clostridia > Desulfoscipio)
Projected from a reference pathway through KEGG orthologs, so not all of it need apply to this organism.
Class: Metabolism > Metabolism of terpenoids and polyketides

## Reactions
- 2,3-Dihydroxybenzoate => Enterochelin. 6 ATP + 3 2,3-Dihydroxybenzoate + 3 L-Serine <=> Enterochelin + 6 AMP + 6 Diphosphate (R07644, EC 6.3.2.14). Catalysed by 2,3-dihydroxybenzoate---[aryl-carrier protein] ligase: Desgi_0496.
